Vesicle trafficking > exocytic trafficking > secretory vesicle trafficking > ECHIDNA-YIP trafficking complex > component YIP4
Cucumis sativus, MapMan bin assignment (MapMan store resource 536)

Identifier: 22.4.3.2.2
Parent bin: Vesicle trafficking > exocytic trafficking > secretory vesicle trafficking > ECHIDNA-YIP trafficking complex

Genes assigned to this bin (1):
- csav3_5g005750
